# Solute transport > carrier-mediated transport > ZIP family > metal cation transporter (ZIP13)

Organism: Tarenaya hassleriana
Source: MapMan bin assignment (PLAZA 5.0)

Genes assigned to this bin (2):
- THA.LOC104806653
- THA.LOC104823330

Identifier: 24.2.11.2
Parent bin: Solute transport > carrier-mediated transport > ZIP family
